# Propanoate metabolism - Zootermopsis nevadensis (dampwood termite)
KEGG pathway zne00640
Organism: Zootermopsis nevadensis (dampwood termite) (Eukaryotes > Animals > Insects > other Insecta)
Genes are placed on KEGG's reference pathway by orthology. The organism may not use every step.
Class: Metabolism > Carbohydrate metabolism

Malonate semialdehyde pathway, propanoyl-CoA => acetyl-CoA (module M00013, partly present):
1) Propanoyl-CoA <=> Propenoyl-CoA. Electron-transferring flavoprotein + Propanoyl-CoA <=> Reduced electron-transferring flavoprotein + Propenoyl-CoA (R04432, EC 1.3.8.1). Catalysed by butyryl-CoA dehydrogenase: Arc42 (110829314), 110839940. Alternatively: Propanoyl-CoA + Oxygen <=> Propenoyl-CoA + Hydrogen peroxide (R12356, EC 1.3.3.6). Catalysed by acyl-CoA oxidase: ACOX1 (110835484), 110835494, 110831211, 110838777.
2) Propenoyl-CoA <=> 3-Hydroxypropionyl-CoA. 3-Hydroxypropionyl-CoA <=> Propenoyl-CoA + H2O (R03045, EC 4.2.1.17). Catalysed by enoyl-CoA hydratase: Echs1 (110826630); enoyl-CoA hydratase / long-chain 3-hydroxyacyl-CoA dehydrogenase: Mtpalpha (110827146).
3) 3-Hydroxypropionyl-CoA => 3-Hydroxypropanoate. 3-Hydroxypropanoate + CoA <=> 3-Hydroxypropionyl-CoA + H2O (R03158, EC 3.1.2.4). Catalysed by 3-hydroxyisobutyryl-CoA hydrolase: Hibch (110831737).
4) 3-Hydroxypropanoate <=> 3-Oxopropanoate. Reaction R01608. No gene is listed for this step.
5) 3-Oxopropanoate => Acetyl-CoA. 3-Oxopropanoate + CoA + NAD+ <=> Acetyl-CoA + CO2 + NADH + H+ (R00705, EC 1.2.1.18, 1.2.1.27). Catalysed by malonate-semialdehyde dehydrogenase (acetylating) / methylmalonate-semialdehyde dehydrogenase: 110840927. Alternatively: 3-Oxopropanoate + CoA + NADP+ <=> Acetyl-CoA + CO2 + NADPH + H+ (R00706, EC 1.2.1.18). Catalysed by malonate-semialdehyde dehydrogenase (acetylating) / methylmalonate-semialdehyde dehydrogenase: 110840927.

Further reactions:
- Propanoyl-CoA => (S)-Methylmalonyl-CoA. ATP + Propanoyl-CoA + HCO3- <=> ADP + Orthophosphate + (S)-Methylmalonyl-CoA (R01859, EC 6.4.1.3). Catalysed by propionyl-CoA carboxylase alpha subunit: 110837747; propionyl-CoA carboxylase beta subunit: 110841067.
- Propanoyl-CoA <=> Propionyladenylate. Propionyladenylate + CoA <=> AMP + Propanoyl-CoA (R00926, EC 6.2.1.1, 6.2.1.17). Catalysed by acetyl-CoA synthetase: AcCoAS (110828478); propionyl-CoA synthetase: 110841476.
- Propionyladenylate <=> Propanoate. ATP + Propanoate <=> Diphosphate + Propionyladenylate (R01354, EC 6.2.1.1, 6.2.1.17). Catalysed by acetyl-CoA synthetase: AcCoAS; propionyl-CoA synthetase: 110841476.
- Thiamin diphosphate + 2-Oxobutanoate => 2-(alpha-Hydroxypropyl)thiamine diphosphate. 2-Oxobutanoate + Thiamin diphosphate <=> 2-(alpha-Hydroxypropyl)thiamine diphosphate + CO2 (R10996, EC 1.2.4.4). Catalysed by 2-oxoisovalerate dehydrogenase E1 component subunit alpha: BckdhA (110831859); 2-oxoisovalerate dehydrogenase E1 component subunit beta: BckdhB (110833988).
- 2-(alpha-Hydroxypropyl)thiamine diphosphate + Enzyme N6-(lipoyl)lysine <=> Enzyme N6-(S-propyldihydrolipoyl)lysine + Thiamin diphosphate (R10997, EC 1.2.4.4). Catalysed by 2-oxoisovalerate dehydrogenase E1 component subunit alpha: BckdhA; 2-oxoisovalerate dehydrogenase E1 component subunit beta: BckdhB.
- Enzyme N6-(S-propyldihydrolipoyl)lysine => Enzyme N6-(dihydrolipoyl)lysine + Propanoyl-CoA. Propanoyl-CoA + Enzyme N6-(dihydrolipoyl)lysine <=> CoA + Enzyme N6-(S-propyldihydrolipoyl)lysine (R10998, EC 2.3.1.168). Catalysed by 2-oxoisovalerate dehydrogenase E2 component (dihydrolipoyl transacylase): Dbct (110831928).
- Enzyme N6-(dihydrolipoyl)lysine => Enzyme N6-(lipoyl)lysine. Enzyme N6-(dihydrolipoyl)lysine + NAD+ <=> Enzyme N6-(lipoyl)lysine + NADH + H+ (R07618, EC 1.8.1.4). Catalysed by dihydrolipoyl dehydrogenase: 110832439.
- beta-Alanine <=> 3-Oxopropanoate. beta-Alanine + 2-Oxoglutarate <=> 3-Oxopropanoate + L-Glutamate (R00908, EC 2.6.1.19). Catalysed by 4-aminobutyrate aminotransferase / (S)-3-amino-2-methylpropionate transaminase: Gabat (110838360).
- Acetyl-CoA => Malonyl-CoA. ATP + Acetyl-CoA + HCO3- <=> ADP + Orthophosphate + Malonyl-CoA (R00742, EC 6.4.1.2). Catalysed by acetyl-CoA carboxylase / biotin carboxylase 1: ACC (110832505).
- Malonyl-CoA => Acetyl-CoA. Malonyl-CoA <=> Acetyl-CoA + CO2 (R00233, EC 4.1.1.9). Catalysed by malonyl-CoA decarboxylase: 110826732.
- (S)-Methylmalonyl-CoA => Propanoyl-CoA. (S)-Methylmalonyl-CoA <=> Propanoyl-CoA + CO2 (R00923, EC 4.1.1.-). Catalysed by ethylmalonyl-CoA/methylmalonyl-CoA decarboxylase: 110830973.
- (S)-Methylmalonate semialdehyde => Propanoyl-CoA. (S)-Methylmalonate semialdehyde + CoA + NAD+ <=> Propanoyl-CoA + CO2 + NADH + H+ (R00935, EC 1.2.1.27). Catalysed by malonate-semialdehyde dehydrogenase (acetylating) / methylmalonate-semialdehyde dehydrogenase: 110840927.
- Succinate <=> Succinyl-CoA. GTP + Succinate + CoA <=> GDP + Orthophosphate + Succinyl-CoA (R00432, EC 6.2.1.4). Catalysed by succinyl-CoA synthetase alpha subunit: Scsalpha1 (110839351); succinyl-CoA synthetase beta subunit: ScsbetaA (110831963), ScsbetaG (110831154).
- 2-Hydroxybutanoic acid <=> 2-Oxobutanoate. 2-Hydroxybutanoic acid + NAD+ <=> 2-Oxobutanoate + NADH + H+ (R01000, EC 1.1.1.27). Catalysed by L-lactate dehydrogenase: Ldh (110838191).
